Fatty acid synthesis in Spirosoma rigui KCTC 12531
Subsystem of EMBL GEMs Spirosoma rigui KCTC 12531, a genome-scale metabolic model of Spirosoma rigui KCTC 12531. It holds 4 reactions and 2 genes.
The model file names no subsystems; reactions are grouped by the subsystem or pathway that their identifiers have in BiGG, VMH, KEGG or MetaCyc, so a group may be only a fragment of its pathway.

1. Fatty acid biosynthesis (n-C20:0) (FASC200ACP)
   3 H+ + Malonyl-[acyl-carrier protein] + 2 NADPH + Octadecanoyl-ACP (n-C18:0ACP) → Acyl carrier protein + CO2 + H2O + 2 NADP+ + Eicosanoyl-ACP (n-C20:0)  (cytosol)

2. B-ketoacyl synthetase (octadecanoate) (KAS13), EC 2.3.1.41
   Acetyl-CoA + 23 H+ + 8 Malonyl-CoA + 16 NADPH → 8 CO2 + 9 CoA + 7 H2O + 16 NADP+ + Octadecanoate (n-C18:0)  (cytosol)
   Genes: fabF [WP_080237457_1] and B5M14_RS05540 [WP_080237762_1]

3. B-ketoacyl synthetase (n-C18:1) (KAS17)
   Acetyl-CoA + 22 H+ + 8 Malonyl-CoA + 15 NADPH → 8 CO2 + 9 CoA + 7 H2O + 15 NADP+ + Octadecenoate (n-C18:1)  (cytosol)
   Genes: fabF [WP_080237457_1] and B5M14_RS05540 [WP_080237762_1]

4. B-ketoacyl synthetase (n-C16:1) (KAS7)
   Acetyl-CoA + 19 H+ + 7 Malonyl-CoA + 13 NADPH → 7 CO2 + 8 CoA + 6 H2O + Hexadecenoate (n-C16:1) + 13 NADP+  (cytosol)
   Genes: fabF [WP_080237457_1] and B5M14_RS05540 [WP_080237762_1]